Fatty Acid Degradation in [Acidovorax] ebreus TPSY
Subsystem of KBase model GCF_000022305.1, a genome-scale metabolic model of [Acidovorax] ebreus TPSY. It holds 7 reactions and 29 genes.
The model file names no subsystems; reactions are grouped by the subsystem or pathway that their identifiers have in BiGG, VMH, KEGG or MetaCyc, so a group may be only a fragment of its pathway.

reaction | equation | compartment | EC | gene rule | PMID
(S)-3-Hydroxybutanoyl-CoA:NAD+ oxidoreductase | NAD + (S)-3-Hydroxybutyryl-CoA ⇌ NADH + H+ + Acetoacetyl-CoA | cytosol | 1.1.1.211, 1.1.1.35 | DTPSY_RS10145 and DTPSY_RS09750 and DTPSY_RS02835 and DTPSY_RS10580 and DTPSY_RS15110 | -
Acetyl-CoA:acetyl-CoA C-acetyltransferase | 2 Acetyl-CoA ⇌ CoA + Acetoacetyl-CoA | cytosol | 2.3.1.9 | (DTPSY_RS07730 and DTPSY_RS15280 and DTPSY_RS00160 and DTPSY_RS08710 and DTPSY_RS08450 and DTPSY_RS02840 and DTPSY_RS00600 and DTPSY_RS15105 and DTPSY_RS10140) or (DTPSY_RS14370 and DTPSY_RS07730 and DTPSY_RS08710 and DTPSY_RS00160 and DTPSY_RS08450 and DTPSY_RS02840 and DTPSY_RS00600 and DTPSY_RS00700 and DTPSY_RS15105 and DTPSY_RS10140) | -
acyl-CoA dehydrogenase (octanoyl-CoA) | NADH + H+ + (2E)-Octenoyl-CoA → NAD + Octanoyl-CoA | cytosol | - | DTPSY_RS00390 | -
acyl-CoA dehydrogenase (tetradecanoyl-CoA) | NADH + H+ + (2E)-Tetradecenoyl-CoA → NAD + Myristoyl-CoA | cytosol | - | DTPSY_RS00390 | -
(S)-3-Hydroxybutanoyl-CoA 3-epimerase | (S)-3-Hydroxybutyryl-CoA ⇌ (R)-3-Hydroxybutanoyl-CoA | cytosol | 5.1.2.3 | DTPSY_RS10145 and DTPSY_RS15110 | -
(S)-3-Hydroxybutanoyl-CoA hydro-lyase | (S)-3-Hydroxybutyryl-CoA ⇌ H2O + Crotonyl-CoA | cytosol | 4.2.1.-, 4.2.1.17, 4.2.1.55 | DTPSY_RS11540 and DTPSY_RS08535 and DTPSY_RS10145 and DTPSY_RS15090 and DTPSY_RS06285 and DTPSY_RS09755 and DTPSY_RS02855 and DTPSY_RS00690 and DTPSY_RS02835 and DTPSY_RS14680 and DTPSY_RS00610 and DTPSY_RS00395 and DTPSY_RS15110 | -
Butanoyl-CoA:oxygen 2-oxidoreductase | Crotonyl-CoA + FADH2 → FAD + H+ + Butyryl-CoA | cytosol | 1.3.3.6, 1.3.8.1, 1.3.99.- | DTPSY_RS15295 and DTPSY_RS09770 | -